A KEGG organism pathway
Organism: Planctopirus ephydatiae (Prokaryotes > Bacteria > Planctomycetota > Planctopirus)
Derived from the reference map by orthology, which does not show that the pathway is active here.

## Reaction sequence 1
(1) D-Fructose 6-phosphate <=> D-Mannose 6-phosphate. D-Mannose 6-phosphate <=> D-Fructose 6-phosphate (R00772, EC 5.3.1.8). Catalysed by mannose-6-phosphate isomerase: gmuF (Spb1_22910).
(2) D-Mannose 6-phosphate <=> D-Mannose 1-phosphate (R01818, EC 5.4.2.8). Catalysed by phosphomannomutase: algC_2 (Spb1_19730); phosphomannomutase / phosphoglucomutase: algC_1 (Spb1_03100).
(3) D-Mannose 1-phosphate <=> GDP-mannose. GTP + D-Mannose 1-phosphate <=> Diphosphate + GDP-mannose (R00885, EC 2.7.7.13). Catalysed by mannose-1-phosphate guanylyltransferase: manC (Spb1_36940).

## Reaction sequence 2
(1) UDP-glucose => UDP-glucuronate. UDP-glucose + H2O + 2 NAD+ <=> UDP-glucuronate + 2 NADH + 2 H+ (R00286, EC 1.1.1.22). Catalysed by UDPglucose 6-dehydrogenase: tuaD (Spb1_02380).
(2) UDP-glucuronate <=> UDP-D-galacturonate (R01385, EC 5.1.3.6). Catalysed by UDP-glucuronate 4-epimerase: rfbB_2 (Spb1_02370).

## Reaction sequence 3 (genes listed for only part of it)
(1) D-Fructose 6-phosphate => D-Glucosamine 6-phosphate. L-Glutamine + D-Fructose 6-phosphate <=> L-Glutamate + D-Glucosamine 6-phosphate (R00768, EC 2.6.1.16). Catalysed by glutamine---fructose-6-phosphate transaminase (isomerizing): glmS (Spb1_19980).
(2) D-Glucosamine 6-phosphate <=> alpha-D-Glucosamine 1-phosphate. Reaction R02060. No gene is listed for this step.
(3) alpha-D-Glucosamine 1-phosphate => N-Acetyl-alpha-D-glucosamine 1-phosphate. Acetyl-CoA + alpha-D-Glucosamine 1-phosphate <=> CoA + N-Acetyl-alpha-D-glucosamine 1-phosphate (R05332, EC 2.3.1.157). Catalysed by bifunctional UDP-N-acetylglucosamine pyrophosphorylase / glucosamine-1-phosphate N-acetyltransferase: glmU (Spb1_01610).
(4) N-Acetyl-alpha-D-glucosamine 1-phosphate => UDP-N-acetyl-alpha-D-glucosamine. UTP + N-Acetyl-alpha-D-glucosamine 1-phosphate <=> Diphosphate + UDP-N-acetyl-alpha-D-glucosamine (R00416, EC 2.7.7.23). Catalysed by UDP-N-acetylglucosamine/UDP-N-acetylgalactosamine diphosphorylase: Spb1_05870; bifunctional UDP-N-acetylglucosamine pyrophosphorylase / glucosamine-1-phosphate N-acetyltransferase: glmU.
(5) UDP-N-acetyl-alpha-D-glucosamine => UDP-N-acetyl-3-(1-carboxyvinyl)-D-glucosamine. Phosphoenolpyruvate + UDP-N-acetyl-alpha-D-glucosamine <=> UDP-N-acetyl-3-(1-carboxyvinyl)-D-glucosamine + Orthophosphate (R00660, EC 2.5.1.7). Catalysed by UDP-N-acetylglucosamine 1-carboxyvinyltransferase: murA (Spb1_18560).
(6) UDP-N-acetyl-3-(1-carboxyvinyl)-D-glucosamine => UDP-N-acetylmuramate. UDP-N-acetylmuramate + NAD+ <=> UDP-N-acetyl-3-(1-carboxyvinyl)-D-glucosamine + NADH + H+ (R03191, EC 1.3.1.98). Catalysed by UDP-N-acetylmuramate dehydrogenase: murB (Spb1_07780). Alternatively: UDP-N-acetylmuramate + NADP+ <=> UDP-N-acetyl-3-(1-carboxyvinyl)-D-glucosamine + NADPH + H+ (R03192, EC 1.3.1.98). Catalysed by UDP-N-acetylmuramate dehydrogenase: murB.

## Reaction sequence 4 (genes listed for only part of it)
(1) alpha-D-Glucose => alpha-D-Glucose 6-phosphate. ATP + alpha-D-Glucose <=> ADP + alpha-D-Glucose 6-phosphate (R01786, EC 2.7.1.2). Catalysed by glucokinase: gmuE (Spb1_20860), glcK (Spb1_31870). Alternatively: Polyphosphate + alpha-D-Glucose <=> Polyphosphate + alpha-D-Glucose 6-phosphate (R02189, EC 2.7.1.63). Catalysed by polyphosphate glucokinase: ppgK (Spb1_16580).
(2) alpha-D-Glucose 6-phosphate <=> D-Glucose 1-phosphate. D-Glucose 1-phosphate <=> alpha-D-Glucose 6-phosphate (R00959, EC 5.4.2.2). Catalysed by phosphoglucomutase: pgcA (Spb1_00620), pgm (Spb1_21090); phosphomannomutase / phosphoglucomutase: algC_1.
(3) D-Glucose 1-phosphate <=> UDP-glucose. Reaction R00289. No gene is listed for this step.

## Further reactions
* N-Acetyl-alpha-D-galactosamine 1-phosphate <=> UDP-N-acetyl-D-galactosamine. UTP + N-Acetyl-alpha-D-galactosamine 1-phosphate <=> Diphosphate + UDP-N-acetyl-D-galactosamine (R10183, EC 2.7.7.83). Catalysed by UDP-N-acetylglucosamine/UDP-N-acetylgalactosamine diphosphorylase: Spb1_05870.
* D-Glucosamine 6-phosphate => N-Acetyl-D-glucosamine 6-phosphate. Acetyl-CoA + D-Glucosamine 6-phosphate <=> CoA + N-Acetyl-D-glucosamine 6-phosphate (R02058, EC 2.3.1.4). Catalysed by glucosamine-phosphate N-acetyltransferase: Spb1_05350.
* UDP-glucuronate => UDP-D-xylose. UDP-glucuronate <=> UDP-D-xylose + CO2 (R01384, EC 4.1.1.35). Catalysed by UDP-glucuronate decarboxylase: Spb1_03660.
* alpha-D-Galactose 1-phosphate <=> UDP-alpha-D-galactose. UDP-glucose + alpha-D-Galactose 1-phosphate <=> D-Glucose 1-phosphate + UDP-alpha-D-galactose (R00955, EC 2.7.7.12). Catalysed by UDPglucose--hexose-1-phosphate uridylyltransferase: galT (Spb1_28020).
* UDP-glucose <=> UDP-alpha-D-galactose (R00291, EC 5.1.3.2). Catalysed by UDP-glucose 4-epimerase: Spb1_19990.
* D-Glucosamine 6-phosphate => D-Fructose 6-phosphate. D-Glucosamine 6-phosphate + H2O <=> D-Fructose 6-phosphate + Ammonia (R00765, EC 3.5.99.6). Catalysed by glucosamine-6-phosphate deaminase: Spb1_34920.
* N-Acetyl-D-glucosamine 6-phosphate => D-Glucosamine 6-phosphate. N-Acetyl-D-glucosamine 6-phosphate + H2O <=> D-Glucosamine 6-phosphate + Acetate (R02059, EC 3.5.1.25). Catalysed by N-acetylglucosamine-6-phosphate deacetylase: nagA (Spb1_36710).
* alpha-D-Glucose 6-phosphate <=> beta-D-Fructose 6-phosphate (R02740, EC 5.3.1.9). Catalysed by glucose-6-phosphate isomerase: pgi (Spb1_05590).
* alpha-D-Glucose 6-phosphate <=> D-Fructose 6-phosphate (R13199, EC 5.3.1.9). Catalysed by glucose-6-phosphate isomerase: pgi.
* D-Glucose 1-phosphate <=> ADP-glucose. ATP + D-Glucose 1-phosphate <=> Diphosphate + ADP-glucose (R00948, EC 2.7.7.27). Catalysed by glucose-1-phosphate adenylyltransferase: glgC_1 (Spb1_25420), glgC_2 (Spb1_28050).
* D-Glucose 1-phosphate => dTDP-glucose. dTTP + D-Glucose 1-phosphate <=> Diphosphate + dTDP-glucose (R02328, EC 2.7.7.24). Catalysed by glucose-1-phosphate thymidylyltransferase: rmlA1 (Spb1_39770).
* D-Fructose => D-Fructose 6-phosphate. ATP + D-Fructose <=> ADP + D-Fructose 6-phosphate (R00760, EC 2.7.1.4). Catalysed by fructokinase: iolC_2 (Spb1_28270).

## Compounds on the reference map, across all species
UDP-glucose; D-Glucose; UDP-N-acetyl-alpha-D-glucosamine; UDP-alpha-D-galactose; D-Fructose 6-phosphate; D-Fructose; GDP-mannose; D-Glucose 1-phosphate; N-Acetyl-D-glucosamine; D-Mannose; UDP-glucuronate; D-Xylose; UDP-D-xylose; D-Glucuronate; UDP-N-acetyl-D-galactosamine; D-Arabinose; L-Arabinose; alpha-D-Glucose; D-Mannose 6-phosphate; GDP-L-fucose; D-Glucosamine; D-Galacturonate; D-Glucosamine 6-phosphate; N-Acetyl-D-glucosamine 6-phosphate; GDP-glucose; alpha-D-Galactose 1-phosphate; Chitin; ADP-glucose; CDP-glucose; UDP-D-galacturonate; D-Mannose 1-phosphate; N-Acetyl-D-mannosamine; alpha-D-Glucose 6-phosphate; Pectin; Chitosan; dTDP-glucose; UDP-L-arabinose; GDP-D-mannuronate; alpha-D-Galactose; L-Fucose; UDP-N-acetylmuramate; N-Acetyl-D-galactosamine; UDP-N-acetyl-D-mannosamine; UDP-apiose; Chitobiose; D-Galactosamine; GDP-L-galactose; 1,4-beta-D-Xylan; Arabinan; N-Acetylmuramate; L-Fucose 1-phosphate; UDP-alpha-D-galactofuranose; alpha-D-Xylose 1-phosphate; beta-L-Arabinose 1-phosphate; 1-Phospho-alpha-D-galacturonate; N-Acetyl-D-mannosamine 6-phosphate; N-Acetyl-alpha-D-glucosamine 1-phosphate; UDP-N-acetyl-3-(1-carboxyvinyl)-D-glucosamine; D-Glucuronate 1-phosphate; D-Glucosaminide; alpha-D-Glucosamine 1-phosphate; N-Acetyl-D-galactosamine 6-phosphate; D-Galactosamine 6-phosphate; UDP-6-sulfoquinovose; GDP-L-gulose; alpha-D-Arabinopyranose 1-phosphate; N-Acetylmuramic acid 6-phosphate; GDP-D-arabinopyranose; N-Acetyl-alpha-D-galactosamine 1-phosphate; UDP-L-arabinofuranose; 1,6-Anhydro-N-acetyl-beta-muramate; N-Acetylmuramic acid alpha-1-phosphate; alpha-D-Galactosamine 1-phosphate

Name of this pathway: Amino sugar and nucleotide sugar metabolism - Planctopirus ephydatiae
KEGG pathway peh00520
Class: Metabolism > Glycan biosynthesis and metabolism

## Modules complete in this genome
* UDP-GlcA/GalA biosynthesis, UDP-Glc => UDP-GlcA => UDP-GalA (M00999)
* GDP-Man biosynthesis, Fru-6P => GDP-Man (M01000)

## Related pathways
* Glycolysis / Gluconeogenesis; Pentose and glucuronate interconversions; Fructose and mannose metabolism; Galactose metabolism; Ascorbate and aldarate metabolism; Starch and sucrose metabolism; Streptomycin biosynthesis; Polyketide sugar unit biosynthesis; Acarbose and validamycin biosynthesis; Lipopolysaccharide biosynthesis; Biosynthesis of various nucleotide sugars; Peptidoglycan biosynthesis
